# Coenzyme metabolism > pyridoxalphosphate biosynthesis > salvage biosynthetic pathway

Organism: Phyllostachys edulis
Source: MapMan bin assignment (PLAZA 5.0)

Coenzyme metabolism > pyridoxalphosphate biosynthesis > salvage biosynthetic pathway > pyridoxal kinase (SNO1/SOS4) (2):
- PH02Gene01146
- PH02Gene09247

Identifier: 7.7.2
Parent bin: Coenzyme metabolism > pyridoxalphosphate biosynthesis
Child terms with annotated genes: Coenzyme metabolism > pyridoxalphosphate biosynthesis > salvage biosynthetic pathway > pyridoxal kinase (SNO1/SOS4) (2)
